A KEGG organism pathway
Organism: Acinetobacter lanii (Prokaryotes > Bacteria > other Gammaproteobacteria > Acinetobacter)
Derived from the reference map by orthology, which does not show that the pathway is active here.

Interactions and regulation (reference wiring, genes placed by orthology)
Key: -> activation, -| inhibition, => induced expression, =| repressed expression, --- binding, -+- dissociation, ..> indirect effect, -/- lost interaction, ... state change.
G8D99_02745 [MMAB] -> Cob(II)alamin (binding/association)

Genes
G8D99_02745: cob(I)yrinic acid a,c-diamide adenosyltransferase [K00798; EC 2.5.1.17]
metH (G8D99_11605): methionine synthase [K00548; EC 2.1.1.13]

The pathway described above: Cobalamin transport and metabolism - Acinetobacter lanii
KEGG pathway alj04980
Class: Organismal Systems > Digestive system
